# Burkholderia thailandensis AW34-19p

Carbohydrate-active enzymes of this genome, by CAZy family (locus or protein name [GenBank protein]).
Taxonomy ID: 57975
Lineage: cellular organisms; Bacteria; Pseudomonadati; Pseudomonadota; Betaproteobacteria; Burkholderiales; Burkholderiaceae; Burkholderia; pseudomallei group
Glycoside Hydrolases (GH) in 31 proteins; GlycosylTransferases (GT) in 71 proteins; Carbohydrate Esterases (CE) in 4 proteins; Auxiliary Activitys (AA) in 2 proteins; Carbohydrate-Binding Modules (CBM) in 10 proteins

GH2
  JMY07_15275 [QRA10653.1]
GH3
  JMY07_06105 (NagZ) [QRA12135.1]
  JMY07_11340 [QRA09964.1]
  JMY07_17450 [QRA13879.1]
GH8
  JMY07_28675 (BcsZ) [QRA13816.1]
GH15
  JMY07_13005 [QRA10239.1]
GH15+CBM20
  JMY07_20050 [QRA14337.1]
GH18+CBM5+CBM5
  JMY07_10015 [QRA09823.1]
GH20
  JMY07_15685 [QRA10726.1]
GH23
  JMY07_05055 [QRA11952.1]
  JMY07_16760 [QRA10926.1]
  JMY07_30080 [QRA15155.1]
GH23+CBM50+CBM50
  JMY07_11820 [QRA10036.1]
GH32
  JMY07_23725 [QRA12919.1]
GH37
  JMY07_24335 (TreA) [QRA13030.1]
GH39
  JMY07_11040 (fragment) [QRA09910.1]
  JMY07_19140 [QRA14174.1]
GH68
  JMY07_23730 [QRA15029.1]
GH73
  JMY07_16685 (FlgJ) [QRA10911.1]
  JMY07_20225 [QRA14371.1]
GH92
  JMY07_19975 [QRA14323.1]
GH102
  JMY07_02935 [QRA12670.1]
GH103
  JMY07_05665 (MltB) [QRA12056.1]
GH171
  JMY07_28005 [QRA13692.1]
GH176
  JMY07_24230 [QRA13011.1]
GHnc
  JMY07_00570 [QRA11147.1]
  JMY07_28395 [QRA13764.1]
  JMY07_01560 [QRA11322.1]
  JMY07_08745 (MltG) [QRA12597.1]
GT1
  JMY07_23700 [QRA12914.1]
GT2
  JMY07_04840 [QRA11914.1]
  JMY07_04805 [QRA11907.1]
  JMY07_07535 [QRA12380.1]
  JMY07_12915 [QRA10223.1]
  JMY07_04795 [QRA11905.1]
  JMY07_08930 [QRA12634.1]
  JMY07_04790 [QRA12690.1]
  JMY07_28650 (BcsA) [QRA13811.1]
  JMY07_21715 [QRA14634.1]
  JMY07_18340 [QRA14036.1]
  JMY07_23210 [QRA14893.1]
  JMY07_23710 [QRA12916.1]
  JMY07_23230 [QRA14896.1]
  JMY07_19395 [QRA14223.1]
  JMY07_21810 [QRA14651.1]
GT2+GT2
  JMY07_04800 [QRA11906.1]
GT2+GTnc
  JMY07_20415 [QRA14977.1]
GT4
  JMY07_04165 [QRA11792.1]
  JMY07_04160 [QRA11791.1]
  JMY07_12940 [QRA10227.1]
  JMY07_12665 [QRA10180.1]
  JMY07_04835 [QRA11913.1]
  JMY07_01370 [QRA11286.1]
  JMY07_15295 [QRA10657.1]
  JMY07_08790 [QRA12606.1]
  JMY07_04145 [QRA11788.1]
  JMY07_12925 [QRA10224.1]
  JMY07_15315 [QRA10660.1]
  JMY07_04125 [QRA11785.1]
  JMY07_06220 [QRA12153.1]
  JMY07_15230 [QRA10644.1]
  JMY07_18320 [QRA14032.1]
  JMY07_04290 [QRA12681.1]
  JMY07_18325 [QRA14033.1]
GT4+GT4
  JMY07_17585 [QRA13901.1]
GT5
  JMY07_25485 (GlgA) [QRA15048.1]
GT9
  JMY07_14575 (WaaF) [QRA10529.1]
  JMY07_05285 (WaaC) [QRA11992.1]
  JMY07_12935 [QRA10226.1]
  JMY07_04855 (WaaC) [QRA11917.1]
  JMY07_23215 [QRA14894.1]
  JMY07_12920 (RfaQ) [QRA12795.1]
GT19
  JMY07_07910 (LpxB) [QRA12447.1]
GT20
  JMY07_06205 (OtsA) [QRA12150.1]
  JMY07_13345 (OtsA) [QRA10299.1]
GT21
  JMY07_06265 (HpnI) [QRA12162.1]
  JMY07_16605 (HpnI) [QRA10896.1]
GT28
  JMY07_03090 (MurG) [QRA11588.1]
GT30
  JMY07_04865 (WaaA) [QRA11919.1]
GT35
  JMY07_25490 (GlgP) [QRA13237.1]
GT41
  JMY07_01260 [QRA11265.1]
GT51
  JMY07_03360 (MtgA) [QRA11640.1]
  JMY07_02200 [QRA11432.1]
  JMY07_08395 [QRA12538.1]
  JMY07_25185 [QRA13187.1]
  JMY07_22335 [QRA14743.1]
  JMY07_21405 [QRA14576.1]
GT60
  JMY07_20485 [QRA14418.1]
GT83
  JMY07_08945 [QRA12637.1]
GT104
  JMY07_06120 (EarP) [QRA12138.1]
GT107+GT107
  JMY07_04120 [QRA11784.1]
GT112
  JMY07_28245 [QRA13739.1]
GT119
  JMY07_03085 (FtsW) [QRA11587.1]
  JMY07_17210 (RodA) [QRA11014.1]
GT121
  JMY07_12930 [QRA10225.1]
GTnc
  JMY07_04275 [QRA11813.1]
  JMY07_04285 [QRA11815.1]
  JMY07_18335 [QRA14035.1]
  JMY07_23220 (fragment) [QRA15025.1]
CE4
  JMY07_08310 (PuuE) [QRA12523.1]
CE9
  JMY07_15705 (NagA) [QRA10729.1]
CE11
  JMY07_03125 [QRA11595.1]
  JMY07_04205 [QRA11799.1]
AA10
  JMY07_01215 [QRA11256.1]
  JMY07_23470 [QRA12871.1]
CBM13+CBM13
  JMY07_17410 [QRA13871.1]
CBM48+GH13+GH77
  JMY07_25475 (GlgX) [QRA13236.1]
CBM50
  JMY07_08815 (LysM) [QRA12611.1]
  JMY07_11650 [QRA10003.1]
  JMY07_27575 [QRA15078.1]
  JMY07_09100 [QRA12739.1]
  JMY07_17895 [QRA13958.1]